S-adenosyl-L-methionine biosynthesis in Hydromonas duriensis

Class: Amino-acid biosynthesis. Proteins placed by automatic annotation (unreviewed entries).

Sub-pathway: S-adenosyl-L-methionine from L-methionine
Step 1 of 1: methionine adenosyltransferase (EC 2.5.1.6). Genes: metK (DFR44_10526, A0A4R6Y9J1)
  L-methionine + ATP + H2O = S-adenosyl-L-methionine + phosphate + diphosphate [RHEA:21080]
